Carbohydrates and related molecules in Tetrasphaera japonica T1 X7
Subsystem of EMBL GEMs Tetrasphaera japonica T1 X7, a genome-scale metabolic model of Tetrasphaera japonica T1 X7. It holds 10 reactions and 5 genes.
The model file names no subsystems; reactions are grouped by the subsystem or pathway that their identifiers have in BiGG, VMH, KEGG or MetaCyc, so a group may be only a fragment of its pathway.

reaction | equation | compartment | EC | gene rule | PMID
ALDD3: Aldehyde dehydrogenase  propanal  NAD | H2O + NAD+ + Propanal -> 2 H+ + NADH + Propionate (n-C3:0) | cytosol | - | WP_048556216.1 | -
ALDD31_1: Aldehyde dehydrogenase  aminoacetaldehyde  NAD | H2O + NAD+ + Aminoacetaldehyde -> Glycine + H+ + NADH | cytosol | - | WP_048556216.1 | -
ALDD6: Aldehyde dehydrogenase  hexanal  NAD | H2O + NAD+ + Hexanal -> 2 H+ + Hexanoate (n-C6:0) + NADH | cytosol | 1.2.1.3, 1.2.1.36, 1.2.1.48 | WP_048556216.1 | -
FORAMD | H2O + Formamide -> Formate + Ammonium | cytosol | 3.5.1.49 | WP_048553036.1 | -
GLXCBL: Glyoxalate carboligase | 2 Glyoxylate + H+ -> CO2 + 2 Hydroxy 3 oxopropanoate | cytosol | 4.1.1.47 | WP_048555789.1 | -
HOXPRx: 2 hydroxy 3 oxopropionate reductase  NAD | (R)-Glycerate + NAD+ <-> H+ + NADH + 2 Hydroxy 3 oxopropanoate | cytosol | 1.1.1, 1.1.1.60 | - | -
INSCR: Inositol catabolic reactions  lumped | ATP + 2-Inosose -> ADP + Dihydroxyacetone phosphate + 2 H+ + Malonate semialdehyde | cytosol | - | - | -
MLTG6: Maltodextrin glucosidase  dextrin | 2 H2O + Dextrin -> 2 D-Glucose | cytosol | - | WP_083454893.1 | -
PGMT_B: B phosphoglucomutase | Beta D glucose 6 phosphate <-> Beta D Glucose 1 phosphate | cytosol | 5.4.2.6 | - | -
TARTDC: Tartrate decarboxylase | H+ + L-tartrate -> CO2 + (R)-Glycerate | cytosol | 4.1.1.73 | WP_048549826.1 | -